EMBL GEMs Streptococcus entericus DSM 14446: Nucleotide Salvage Pathway
Organism: Streptococcus entericus DSM 14446
81 reactions and 43 genes.
The model file names no subsystems; reactions are grouped by the subsystem or pathway that their identifiers have in BiGG, VMH, KEGG or MetaCyc, so a group may be only a fragment of its pathway.

1. 2',3'-cyclic-nucleotide phosphodiesterase (UMP) (periplasm), EC 3.1.4.16
   2',3'-Cyclic UMP + H2O -> 3'-UMP + H+  (periplasm)
   Genes: WP_018368087.1

2. 3'-nucleotidase (UMP) (periplasm), EC 3.1.3.6
   3'-UMP + H2O -> Phosphate + Uridine  (periplasm)
   Genes: WP_018368087.1

3. 2',3'-cyclic-nucleotide phosphodiesterase (CMP) (periplasm), EC 3.1.4.16
   2',3'-Cyclic CMP + H2O -> 3'-cmp + H+  (periplasm)
   Genes: WP_018368087.1

4. 3'-nucleotidase (CMP) (periplasm), EC 3.1.3.6
   3'-cmp + H2O -> Cytidine + Phosphate  (periplasm)
   Genes: WP_018368087.1

5. 2',3'-cyclic-nucleotide phosphodiesterase (AMP) (periplasm), EC 3.1.4.16
   2',3'-Cyclic AMP + H2O -> 3'-AMP + H+  (periplasm)
   Genes: WP_018368087.1

6. 3'-nucleotidase (AMP) (periplasm), EC 3.1.3.6
   3'-AMP + H2O -> Adenosine + Phosphate  (periplasm)
   Genes: WP_018368087.1

7. 2',3'-cyclic-nucleotide phosphodiesterase (GMP) (periplasm), EC 3.1.4.16
   2',3'-Cyclic GMP + H2O -> 3'-GMP + H+  (periplasm)
   Genes: WP_018368087.1

8. 3'-nucleotidase (GMP) (periplasm), EC 3.1.3.6
   3'-GMP + H2O -> Guanosine + Phosphate  (periplasm)
   Genes: WP_018368087.1

9. Adenylate kinase, EC 2.7.4.3
   AMP + ATP <-> 2 ADP  (cytosol)
   Genes: WP_018368214.1

10. ATP amine hydrolysis (spontaneous), EC 3.5.4.18
   ATP + H+ + H2O -> ITP + Ammonium  (cytosol)
   Genes: none (spontaneous)

11. Adentylate kinase (ITP)
   AMP + ITP <-> ADP + IDP  (cytosol)

12. Nucleoside-triphosphatase (ITP), EC 3.6.1.5
   H2O + ITP -> H+ + IDP + Phosphate  (cytosol)
   Genes: WP_018367844.1

13. Nucleoside triphosphate pyrophosphorylase (itp), EC 3.6.1.8
   H2O + ITP -> H+ + IMP + Diphosphate  (cytosol)
   Genes: WP_018368320.1

14. Cytosine deaminase, EC 3.5.4.1
   Cytosine + H+ + H2O -> Ammonium + Uracil  (cytosol)
   Genes: WP_018367796.1

15. Deoxyuridine phosphorylase, EC 2.4.2.4
   Deoxyuridine + Phosphate <-> 2-Deoxy-D-ribose 1-phosphate + Uracil  (cytosol)
   Genes: WP_018367474.1 or WP_018367476.1 or WP_018368964.1

16. Purine-nucleoside phosphorylase (Deoxyadenosine), EC 2.4.2.1
   Deoxyadenosine + Phosphate <-> 2-Deoxy-D-ribose 1-phosphate + Adenine  (cytosol)
   Genes: WP_018367474.1 or WP_018367476.1

17. Purine-nucleoside phosphorylase (Deoxyguanosine), EC 2.4.2.4
   Deoxyguanosine + Phosphate <-> 2-Deoxy-D-ribose 1-phosphate + Guanine  (cytosol)
   Genes: WP_018367474.1 or WP_018367476.1

18. Purine-nucleoside phosphorylase (Deoxyinosine), EC 2.4.2.4
   Deoxyinosine + Phosphate <-> 2-Deoxy-D-ribose 1-phosphate + Hypoxanthine  (cytosol)
   Genes: WP_018367474.1 or WP_018367476.1

19. Thymidine phosphorylase, EC 2.4.2.4
   Phosphate + Thymidine <-> 2-Deoxy-D-ribose 1-phosphate + Thymine  (cytosol)
   Genes: WP_018368964.1

20. Hypoxanthine phosphoribosyltransferase (Hypoxanthine), EC 2.4.2.8
   Hypoxanthine + 5-Phospho-alpha-D-ribose 1-diphosphate -> IMP + Diphosphate  (cytosol)
   Genes: WP_018368190.1

21. Purine-nucleoside phosphorylase (Inosine), EC 2.4.2.15
   Inosine + Phosphate <-> Hypoxanthine + Alpha-D-Ribose 1-phosphate  (cytosol)
   Genes: WP_018367474.1 or WP_018367476.1

22. Purine-nucleoside phosphorylase (Adenosine), EC 2.4.2.1
   Adenosine + Phosphate <-> Adenine + Alpha-D-Ribose 1-phosphate  (cytosol)
   Genes: WP_018367474.1 or WP_018367476.1

23. Adenine phosphoribosyltransferase, EC 2.4.2.8
   Adenine + 5-Phospho-alpha-D-ribose 1-diphosphate -> AMP + Diphosphate  (cytosol)
   Genes: WP_018367321.1 or WP_018367849.1

24. Purine-nucleoside phosphorylase (Guanosine), EC 2.4.2.15
   Guanosine + Phosphate <-> Guanine + Alpha-D-Ribose 1-phosphate  (cytosol)
   Genes: WP_018367474.1 or WP_018367476.1

25. Guanine phosphoribosyltransferase, EC 2.4.2.8
   Guanine + 5-Phospho-alpha-D-ribose 1-diphosphate -> GMP + Diphosphate  (cytosol)
   Genes: WP_018367321.1 or WP_018368190.1

26. Guanylate kinase (GMP:ATP), EC 2.7.4.8
   ATP + GMP <-> ADP + GDP  (cytosol)
   Genes: WP_018368462.1

27. 5'-nucleotidase (GMP), EC 3.1.3.5
   GMP + H2O -> Guanosine + Phosphate  (cytosol)
   Genes: WP_018368087.1

28. Purine-nucleoside phosphorylase (Xanthosine), EC 2.4.2.1
   Phosphate + Xanthosine <-> Alpha-D-Ribose 1-phosphate + Xanthine  (cytosol)
   Genes: WP_018367474.1 or WP_018367476.1

29. Pyrimidine-nucleoside phosphorylase (uracil), EC 2.4.2.3
   Phosphate + Uridine <-> Alpha-D-Ribose 1-phosphate + Uracil  (cytosol)
   Genes: WP_018368964.1 or WP_018369204.1

30. Uracil phosphoribosyltransferase, EC 2.4.2.9
   5-Phospho-alpha-D-ribose 1-diphosphate + Uracil -> Diphosphate + UMP  (cytosol)
   Genes: WP_018368247.1 or WP_018369151.1

31. 5'-nucleotidase (UMP), EC 3.1.3.5
   H2O + UMP -> Phosphate + Uridine  (cytosol)
   Genes: WP_018368087.1 or WP_018368474.1

32. Uridine kinase  ATPUridine, EC 2.7.1.48
   ATP + Uridine -> ADP + H+ + UMP  (cytosol)
   Genes: WP_018367793.1 or WP_018367863.1

33. UMP kinase, EC 2.7.4.4
   ATP + UMP <-> ADP + UDP  (cytosol)
   Genes: WP_018367779.1 or WP_018369182.1

34. Uridine kinase (GTP:Uridine), EC 2.7.1.48
   GTP + Uridine -> GDP + H+ + UMP  (cytosol)
   Genes: WP_018367793.1 or WP_018367863.1

35. Xanthine phosphoribosyltransferase, EC 2.4.2.8
   5-Phospho-alpha-D-ribose 1-diphosphate + Xanthine -> Diphosphate + Xanthosine 5'-phosphate  (cytosol)
   Genes: WP_018367849.1 or WP_018367868.1

36. 5'-nucleotidase (XMP), EC 3.1.3.5
   H2O + Xanthosine 5'-phosphate -> Phosphate + Xanthosine  (cytosol)
   Genes: WP_018368087.1

37. Cytidylate kinase (CMP), EC 2.7.4.25
   ATP + CMP <-> ADP + CDP  (cytosol)
   Genes: WP_018367779.1

38. Ribonucleoside-diphosphate reductase (CDP), EC 1.17.4.1
   CDP + Reduced thioredoxin -> DCDP + H2O + Oxidized thioredoxin  (cytosol)
   Genes: WP_018368453.1 or (WP_018367757.1 and WP_018367758.1)

39. Cytidylate kinase (dCMP), EC 2.7.4.25
   ATP + DCMP <-> ADP + DCDP  (cytosol)
   Genes: WP_018367779.1

40. Deoxyadenylate kinase, EC 2.7.4.3
   ATP + DAMP <-> ADP + DADP  (cytosol)
   Genes: WP_018368214.1 or WP_018368283.1

41. GTP diphosphohydrolase, EC 3.6.1.5
   GTP + 2 H2O -> GMP + 2 H+ + 2 Phosphate  (cytosol)
   Genes: WP_083907113.1

42. GTP amine hydrolysis (spontaneous)
   GTP + H+ + H2O -> Ammonium + XTP  (cytosol)
   Genes: none (spontaneous)

43. Nucleoside triphosphate pyrophosphorylase (xtp), EC 3.6.1.66
   H2O + XTP -> H+ + Diphosphate + Xanthosine 5'-phosphate  (cytosol)
   Genes: WP_018368320.1

44. Nucleoside-diphosphate kinase (ATP:GDP), EC 2.7.4.6
   ATP + GDP <-> ADP + GTP  (cytosol)

45. Nucleoside-diphosphate kinase (ATP:UDP), EC 2.7.4.6
   ATP + UDP <-> ADP + UTP  (cytosol)

46. Ribonucleoside triphosphate reductase  UTP, EC 1.17.4.2
   Reduced thioredoxin + UTP -> DUTP + H2O + Oxidized thioredoxin  (cytosol)
   Genes: WP_018367623.1 or WP_018368111.1 or WP_018368267.1

47. DUTP diphosphatase, EC 3.6.1.23
   DUTP + H2O -> DUMP + H+ + Diphosphate  (cytosol)
   Genes: WP_018368573.1 or WP_018368713.1 or WP_018368859.1

48. 5'-nucleotidase (dUMP), EC 3.1.3.89
   DUMP + H2O -> Deoxyuridine + Phosphate  (cytosol)
   Genes: WP_018368087.1 or WP_018368474.1

49. Deoxyuridine kinase (ATP:Deoxyuridine), EC 2.7.1.21
   ATP + Deoxyuridine -> ADP + DUMP + H+  (cytosol)
   Genes: WP_026216641.1

50. Thymidylate synthase, EC 2.1.1.45
   DUMP + 5,10-Methylenetetrahydrofolate -> 7,8-Dihydrofolate + DTMP  (cytosol)
   Genes: WP_018367339.1 or WP_018367351.1

51. DTMP kinase, EC 2.7.4.9
   ATP + DTMP <-> ADP + DTDP  (cytosol)
   Genes: WP_018367574.1

52. Nucleoside-diphosphate kinase (ATP:dTDP), EC 2.7.4.6
   ATP + DTDP <-> ADP + DTTP  (cytosol)

53. Nucleoside triphosphate pyrophosphorylase (dttp), EC 3.6.1.19
   DTTP + H2O -> DTMP + H+ + Diphosphate  (cytosol)
   Genes: WP_018368573.1 or WP_018368859.1

54. 5'-nucleotidase (dTMP), EC 3.1.3.89
   DTMP + H2O -> Phosphate + Thymidine  (cytosol)
   Genes: WP_018368087.1 or WP_018368474.1

55. Thymidine kinase (ATP:thymidine), EC 2.7.1.21
   ATP + Thymidine -> ADP + DTMP + H+  (cytosol)
   Genes: WP_026216641.1

56. Uridylate kinase (dUMP), EC 2.7.4.9
   ATP + DUMP <-> ADP + DUDP  (cytosol)
   Genes: WP_018367574.1 or WP_018367779.1 or WP_018369182.1

57. Nicotinate-nucleotide adenylyltransferase, EC 2.7.7.18
   ATP + H+ + Nicotinate D-ribonucleotide <-> Deamino-NAD+ + Diphosphate  (cytosol)
   Genes: WP_018367611.1

58. 5'-nucleotidase (CMP), EC 3.1.3.91
   CMP + H2O -> Cytidine + Phosphate  (cytosol)
   Genes: WP_018368087.1

59. Cytidine deaminase, EC 3.5.4.5
   Cytidine + H+ + H2O -> Ammonium + Uridine  (cytosol)
   Genes: WP_018368962.1

60. ATP:cytidine 5'-phosphotransferase, EC 2.7.1.48
   ATP + Cytidine -> ADP + CMP + H+  (cytosol)
   Genes: WP_018367793.1 or WP_018367863.1

61. Cytidine kinase (GTP), EC 2.7.1.48
   Cytidine + GTP -> CMP + GDP + H+  (cytosol)
   Genes: WP_018367793.1 or WP_018367863.1

62. 5'-nucleotidase (dAMP), EC 3.1.3.89
   DAMP + H2O -> Deoxyadenosine + Phosphate  (cytosol)
   Genes: WP_018368087.1

63. Deoxyadenosine deaminase, EC 3.5.4.4
   Deoxyadenosine + H+ + H2O -> Deoxyinosine + Ammonium  (cytosol)
   Genes: WP_018368945.1

64. 5'-nucleotidase (AMP), EC 3.1.3.5
   AMP + H2O -> Adenosine + Phosphate  (cytosol)
   Genes: WP_018368087.1

65. Adenosine deaminase, EC 3.5.4.4
   Adenosine + H+ + H2O -> Inosine + Ammonium  (cytosol)
   Genes: WP_018368945.1

66. Nucleoside-triphosphatase (GTP), EC 3.6.5.6
   GTP + H2O -> GDP + H+ + Phosphate  (cytosol)
   Genes: WP_018367844.1

67. Nucleoside-triphosphatase (CTP), EC 3.6.1.5
   CTP + H2O -> CDP + H+ + Phosphate  (cytosol)
   Genes: WP_018367844.1

68. Nucleoside triphosphate pyrophosphorylase (gtp), EC 3.6.1.8
   GTP + H2O -> GMP + H+ + Diphosphate  (cytosol)
   Genes: WP_018368859.1 or WP_018368860.1

69. Nucleoside triphosphate pyrophosphorylase (ctp), EC 3.6.1.8
   CTP + H2O -> CMP + H+ + Diphosphate  (cytosol)
   Genes: WP_018367998.1 or WP_018368400.1 or WP_018368907.1

70. Ribonucleoside-diphosphate reductase (ADP), EC 1.17.4.1
   ADP + Reduced thioredoxin -> DADP + H2O + Oxidized thioredoxin  (cytosol)
   Genes: WP_018368453.1

71. Ribonucleoside-diphosphate reductase (GDP), EC 1.17.4.1
   GDP + Reduced thioredoxin -> DGDP + H2O + Oxidized thioredoxin  (cytosol)
   Genes: WP_018368453.1 or (WP_018367757.1 and WP_018367758.1)

72. Deoxyguanylate kinase (dGMP:ATP), EC 2.7.4.8
   ATP + DGMP <-> ADP + DGDP  (cytosol)
   Genes: WP_018368462.1

73. Ribonucleoside-diphosphate reductase (UDP), EC 1.17.4.1
   Reduced thioredoxin + UDP -> DUDP + H2O + Oxidized thioredoxin  (cytosol)
   Genes: WP_018368453.1

74. Ribonucleoside triphosphate reductase  ATP, EC 1.17.4.2
   ATP + Reduced thioredoxin -> DATP + H2O + Oxidized thioredoxin  (cytosol)
   Genes: WP_018367623.1 or WP_018368111.1 or WP_018368267.1

75. Ribonucleoside triphosphate reductase  GTP, EC 1.17.4.2
   GTP + Reduced thioredoxin -> DGTP + H2O + Oxidized thioredoxin  (cytosol)
   Genes: WP_018367623.1 or WP_018368111.1 or WP_018368267.1

76. Nucleoside triphosphate pyrophosphorylase (dgtp), EC 3.6.1.19
   DGTP + H2O -> DGMP + H+ + Diphosphate  (cytosol)
   Genes: WP_018368859.1 or WP_018368860.1

77. 5'-nucleotidase (dGMP), EC 3.1.3.89
   DGMP + H2O -> Deoxyguanosine + Phosphate  (cytosol)
   Genes: WP_018368087.1

78. Ribonucleoside triphosphate reductase  CTP, EC 1.17.4.2
   CTP + Reduced thioredoxin -> DCTP + H2O + Oxidized thioredoxin  (cytosol)
   Genes: WP_018367623.1 or WP_018368111.1 or WP_018368267.1

79. Nucleoside triphosphate pyrophosphorylase (dctp), EC 3.6.1.65
   DCTP + H2O -> DCMP + H+ + Diphosphate  (cytosol)
   Genes: WP_018367998.1 or WP_018368400.1 or WP_018368573.1 or WP_018368859.1 or WP_018368907.1

80. 5'-nucleotidase (dCMP), EC 3.1.3.89
   DCMP + H2O -> Deoxycytidine + Phosphate  (cytosol)
   Genes: WP_018368087.1

81. Deoxycytidine deaminase, EC 3.5.4.5
   Deoxycytidine + H+ + H2O -> Deoxyuridine + Ammonium  (cytosol)
   Genes: WP_018368962.1

Genes: WP_018368087.1, WP_018368945.1, WP_018368214.1, WP_018367321.1, WP_018367849.1, WP_018367796.1, WP_018368962.1, WP_018367793.1, WP_018367863.1, WP_018367779.1, WP_018368283.1, WP_018368462.1, WP_018367574.1, WP_026216641.1, WP_018367474.1, WP_018367476.1, WP_018368964.1, WP_018368573.1, WP_018368713.1, WP_018368859.1, WP_083907113.1, WP_018368190.1, WP_018367611.1, WP_018368474.1, WP_018367844.1, WP_018368860.1, WP_018368320.1, WP_018367998.1, WP_018368400.1, WP_018368907.1, WP_018369204.1, WP_018368453.1, WP_018367757.1, WP_018367758.1, WP_018367623.1, WP_018368111.1, WP_018368267.1, WP_018367339.1, WP_018367351.1, WP_018369182.1, WP_018368247.1, WP_018369151.1, WP_018367868.1